Organism: Megasphaera elsdenii DSM 20460
Category: Metabolite Pathway / Metabolic
Propagated by homology from SMP0000854

## Summary
Beta-D-glucuronosides, D-glucuronate and D-fructuronate can be used as a source of carbon for E.coli. They are imported into E.coli's periplasmic space by membrane-associated protein (UidC/gusC), and are further imported into cytoplasm by hydrogen symporter. Beta-glucuronides undergoes hydrolysis by beta-D-glucuronidase to form D-glucuronate. D-glucuronate is isomerized by D-glucuronate isomerase to form D-fructuronate. D-fructuronate is further reduced to D-mannonate by D-mannonate oxidoreductase. D-mannonate dehydratase dehydrated to yield 2-dehydro-3-deoxy-D-gluconate. At this point, a common enzyme, 2-keto-3-deoxygluconokinase, phosphorylates 2-dehydro-3-deoxy-D-gluconate to yield 2-dehydro-3-deoxy-D-gluconate-6-phosphate. This product is then process by KHG/KDPG aldolase which in turn produces D-Glyceraldehyde 3-phosphate and Pyruvic Acid which then go into their respective sub pathways: glycolysis and pyruvate dehydrogenase. The pathway can also start from 3 other points: a hydrogen ion symporter (gluconate/fructuronate transporter GntP) of D-fructuronate, a hydrogen ion symporter (Hexuronate transporter) of aldehydo-D-galacturonate that spontaneously turns into D-tagaturonate. This compound can also be obtained by the reaction of aldehydo-L-galactonate with a NAD dependent l-galactonate oxidoreductase resulting in the release of NADH, hydrogen ion. Tagaturonate then undergoes an NADH-dependent reduction to D-altronate through an altronate oxidoreductase. D-altronate undergoes dehydration to yield 2-dehydro-3-deoxy-D-gluconate, the third and last point where the reaction can start from a hydrogen symporter of a 2-dehydro-3-deoy-D-gluconate.

## Proteins
Transporter; Uronate isomerase; L-seryl-tRNA(Sec) selenium transferase; Mannitol dehydrogenase; 2-dehydro-3-deoxygluconokinase; Aldolase; Reductase; Homoserine kinase; Pyruvate dehydrogenase

## Genes in the diagram
MELS_0684

## Compounds and other labels in the diagram
2-Keto-3-deoxy-6-phosphogluconic acid; 2-Keto-3-deoxy-D-gluconic acid; Adenosine diphosphate; Adenosine triphosphate; aldehydo-D-galacturonate; aldehydo-D-glucuronate; aldehydo-L-galactonate; Benzyl alcohol; Bilirubin diglucuronide; D-Altronate; D-fructuronate; D-glucopyranuronate; D-Glyceraldehyde 3-phosphate; D-mannonate; D-tagaturonate; Hydrogen Ion; L-Sorbose; NAD; NADH; Protein; Pyruvic acid; Water; Zinc (II) ion

## Reactions among these elements
1. D-glucopyranuronate => aldehydo-D-glucuronate

Pathway: Hexuronide and Hexuronate Degradation (SMP0440290)